L-phenylalanine degradation in Halomonas binhaiensis

Class: Amino-acid degradation. Proteins placed by automatic annotation (unreviewed entries).

Sub-pathway: acetoacetate and fumarate from L-phenylalanine
Step 1 of 6: phenylalanine 4-monooxygenase (EC 1.14.16.1). Genes: E4T21_08475 (A0A5C1NEH2)
  (6R)-L-erythro-5,6,7,8-tetrahydrobiopterin + L-phenylalanine + O2 = (4aS,6R)-4a-hydroxy-L-erythro-5,6,7,8-tetrahydrobiopterin + L-tyrosine [RHEA:20273]
Step 4 of 6: homogentisate 1,2-dioxygenase (EC 1.13.11.5). Genes: hmgA (E4T21_00135, A0A5C1NN19)
  homogentisate + O2 = 4-maleylacetoacetate + H(+) [RHEA:15449]
